L-lysine degradation via saccharopine pathway in Thalassobius vesicularis

Class: Amino-acid degradation. Proteins placed by automatic annotation (unreviewed entries).

Sub-pathway: glutaryl-CoA from L-lysine
Step 6 of 6: dihydrolipoyllysine-residue succinyltransferase (EC 2.3.1.61). Genes: odhB (E7681_00405, A0A4S3MD04)
  N(6)-[(R)-dihydrolipoyl]-L-lysyl-[protein] + succinyl-CoA = N(6)-[(R)-S(8)-succinyldihydrolipoyl]-L-lysyl-[protein] + CoA [RHEA:15213]
